# CAMTA2
Organism: Homo sapiens
Evidence: text mining, prediction, high-throughput screens or automatic expansion of pathway diagrams; not curated as such by hand
Identifier: O94983
Protein name: Calmodulin-binding transcription activator 2

Text-mined or predicted regulation:
- Transcription factors without a cited paper, each regulates transcription of CAMTA2: ATF4, SRF [ReMap, DoRothEA confidence D]; CEBPA, CTCF, EGR1, ETS1, FOS, FOXP1, HNF4A, SPI1, TFAP2C [PAZAR, DoRothEA confidence D]; CTCFL [ENCODE-proximal]